Pathway: Galactose metabolism - Neisseria sicca
KEGG pathway nsc00052
Organism: Neisseria sicca (Prokaryotes > Bacteria > Betaproteobacteria > Neisseria)
Projected from a reference pathway through KEGG orthologs, so not all of it need apply to this organism.
Class: Metabolism > Carbohydrate metabolism

Reactions
* D-Galactose <=> alpha-D-Galactose (R10619, EC 5.1.3.3). Catalysed by aldose 1-epimerase: J7445_02345.
* alpha-D-Glucose <=> alpha-D-Glucose 6-phosphate. ATP + alpha-D-Glucose <=> ADP + alpha-D-Glucose 6-phosphate (R01786, EC 2.7.1.2). Catalysed by glucokinase: J7445_00950.
* D-Glucose 1-phosphate <=> UDP-glucose. UTP + D-Glucose 1-phosphate <=> Diphosphate + UDP-glucose (R00289, EC 2.7.7.9). Catalysed by UTP--glucose-1-phosphate uridylyltransferase: galU (J7445_02200).
* D-Glucose 1-phosphate <=> alpha-D-Glucose 6-phosphate (R00959, EC 5.4.2.2). Catalysed by phosphomannomutase / phosphoglucomutase: J7445_02565.
